# Citrate cycle (TCA cycle) - Limulus polyphemus (Atlantic horseshoe crab)
KEGG pathway lpol00020
Organism: Limulus polyphemus (Atlantic horseshoe crab) (Eukaryotes > Animals > other Arthropods > Chelicerates)
Genes are placed on KEGG's reference pathway by orthology. The organism may not use every step.
Class: Metabolism > Carbohydrate metabolism

## Citrate cycle, first carbon oxidation, oxaloacetate => 2-oxoglutarate (module M00010, complete in this genome)
(1) Oxaloacetate + Acetyl-CoA <=> Citrate. Citrate + CoA <=> Acetyl-CoA + H2O + Oxaloacetate (R00351, EC 2.3.3.1). Catalysed by citrate synthase: 106460231, 106465720, 106467253, 106469704, 106478541.
(2) Citrate <=> Isocitrate. Citrate <=> cis-Aconitate + H2O (R01325, EC 4.2.1.3). Catalysed by aconitate hydratase: 106471412, 106475572, 106478249. Then: Isocitrate <=> cis-Aconitate + H2O (R01900, EC 4.2.1.3). Catalysed by aconitate hydratase: 106471412, 106475572, 106478249. Alternatively: Citrate <=> Isocitrate (R01324, EC 4.2.1.3). Catalysed by aconitate hydratase: 106471412, 106475572, 106478249.
(3) Isocitrate => 2-Oxoglutarate. Isocitrate + NADP+ <=> Oxalosuccinate + NADPH + H+ (R01899, EC 1.1.1.42). Catalysed by isocitrate dehydrogenase: 106457124, 106469134, 106469471. Then: Oxalosuccinate <=> 2-Oxoglutarate + CO2 (R00268, EC 1.1.1.42). Catalysed by isocitrate dehydrogenase: 106457124, 106469134, 106469471. Alternatively: Isocitrate + NADP+ <=> 2-Oxoglutarate + CO2 + NADPH + H+ (R00267, EC 1.1.1.42). Catalysed by isocitrate dehydrogenase: 106457124, 106469134, 106469471. Alternatively: Isocitrate + NAD+ <=> 2-Oxoglutarate + CO2 + NADH + H+ (R00709, EC 1.1.1.41). Catalysed by isocitrate dehydrogenase (NAD+): Idh3b (106471856), 106472648.

## Pyruvate oxidation, pyruvate => acetyl-CoA (module M00307, complete in this genome)
(1) Pyruvate + Thiamin diphosphate => 2-(alpha-Hydroxyethyl)thiamine diphosphate. Pyruvate + Thiamin diphosphate <=> 2-(alpha-Hydroxyethyl)thiamine diphosphate + CO2 (R00014, EC 1.2.4.1). Catalysed by pyruvate dehydrogenase E1 component subunit alpha: 106468033; pyruvate dehydrogenase E1 component subunit beta: Pdhb (106460171).
(2) 2-(alpha-Hydroxyethyl)thiamine diphosphate + Enzyme N6-(lipoyl)lysine <=> [Dihydrolipoyllysine-residue acetyltransferase] S-acetyldihydrolipoyllysine + Thiamin diphosphate (R03270, EC 1.2.4.1). Catalysed by pyruvate dehydrogenase E1 component subunit alpha: 106468033; pyruvate dehydrogenase E1 component subunit beta: Pdhb.
(3) [Dihydrolipoyllysine-residue acetyltransferase] S-acetyldihydrolipoyllysine <=> Acetyl-CoA + Enzyme N6-(dihydrolipoyl)lysine. Acetyl-CoA + Enzyme N6-(dihydrolipoyl)lysine <=> CoA + [Dihydrolipoyllysine-residue acetyltransferase] S-acetyldihydrolipoyllysine (R02569, EC 2.3.1.12). Catalysed by pyruvate dehydrogenase E2 component (dihydrolipoyllysine-residue acetyltransferase): 106462647.
Alternative to steps 1-3: Pyruvate => Acetyl-CoA. Pyruvate + CoA + NAD+ <=> Acetyl-CoA + CO2 + NADH + H+ (R00209, EC 1.2.1.104). Catalysed by pyruvate dehydrogenase E1 component subunit alpha: 106468033; pyruvate dehydrogenase E1 component subunit beta: Pdhb; dihydrolipoyl dehydrogenase: 106471485; pyruvate dehydrogenase E2 component (dihydrolipoyllysine-residue acetyltransferase): 106462647.
(4) Enzyme N6-(dihydrolipoyl)lysine <=> Enzyme N6-(lipoyl)lysine. Enzyme N6-(dihydrolipoyl)lysine + NAD+ <=> Enzyme N6-(lipoyl)lysine + NADH + H+ (R07618, EC 1.8.1.4). Catalysed by dihydrolipoyl dehydrogenase: 106471485.

## Citrate cycle (TCA cycle, Krebs cycle) (module M00009, partly present)
(1) Acetyl-CoA + Oxaloacetate <=> Citrate. Reaction R00351 (106460231, 106465720, 106467253, 106469704, 106478541), as in step 1 of module M00010.
(2) Citrate <=> Isocitrate. Reaction R01325 (106471412, 106475572, 106478249), as in step 2 of module M00010. Then: Reaction R01900 (106471412, 106475572, 106478249), as in step 2 of module M00010. Alternatively: Reaction R01324 (106471412, 106475572, 106478249), as in step 2 of module M00010.
(3) Isocitrate => 2-Oxoglutarate. Reaction R01899 (106457124, 106469134, 106469471), as in step 3 of module M00010. Then: Reaction R00268 (106457124, 106469134, 106469471), as in step 3 of module M00010. Alternatively: Reaction R00267 (106457124, 106469134, 106469471), as in step 3 of module M00010. Alternatively: Reaction R00709 (Idh3b, 106472648), as in step 3 of module M00010.
(4) 2-Oxoglutarate + Enzyme N6-(lipoyl)lysine => [Dihydrolipoyllysine-residue succinyltransferase] S-succinyldihydrolipoyllysine. 2-Oxoglutarate + Thiamin diphosphate <=> 3-Carboxy-1-hydroxypropyl-ThPP + CO2 (R00621, EC 1.2.4.2). Catalysed by 2-oxoglutarate dehydrogenase E1 component: 106465954. Then: 3-Carboxy-1-hydroxypropyl-ThPP + Enzyme N6-(lipoyl)lysine <=> [Dihydrolipoyllysine-residue succinyltransferase] S-succinyldihydrolipoyllysine + Thiamin diphosphate (R03316, EC 1.2.4.2). Catalysed by 2-oxoglutarate dehydrogenase E1 component: 106465954. Alternatively: 2-Oxoglutarate + Enzyme N6-(lipoyl)lysine <=> [Dihydrolipoyllysine-residue succinyltransferase] S-succinyldihydrolipoyllysine + CO2 (R01700, EC 1.2.4.2). Catalysed by 2-oxoglutarate dehydrogenase E1 component: 106465954.
(5) [Dihydrolipoyllysine-residue succinyltransferase] S-succinyldihydrolipoyllysine <=> Succinyl-CoA + Enzyme N6-(dihydrolipoyl)lysine. Reaction R02570. No gene is listed for this step.
(6) Enzyme N6-(dihydrolipoyl)lysine <=> Enzyme N6-(lipoyl)lysine. Reaction R07618 (106471485), as in step 4 of module M00307.
(7) Succinyl-CoA <=> Succinate. GTP + Succinate + CoA <=> GDP + Orthophosphate + Succinyl-CoA (R00432, EC 6.2.1.4). Catalysed by succinyl-CoA synthetase alpha subunit: 106458165, 106462973, 106474381; succinyl-CoA synthetase beta subunit: 106463695, 106468482, ScsbetaA (106478748). Alternatively: ITP + Succinate + CoA <=> IDP + Orthophosphate + Succinyl-CoA (R00727, EC 6.2.1.4). Catalysed by succinyl-CoA synthetase alpha subunit: 106458165, 106462973, 106474381; succinyl-CoA synthetase beta subunit: 106463695, 106468482, ScsbetaA.
(8) Succinate <=> Fumarate. Quinone + Succinate <=> Hydroquinone + Fumarate (R02164, EC 1.3.5.1). Catalysed by succinate dehydrogenase (ubiquinone) flavoprotein subunit: SdhA (106459417); succinate dehydrogenase (ubiquinone) iron-sulfur subunit: 106473623; succinate dehydrogenase (ubiquinone) cytochrome b560 subunit: 106461731; succinate dehydrogenase (ubiquinone) membrane anchor subunit: SdhD (106469234).
(9) Fumarate <=> (S)-Malate. (S)-Malate <=> Fumarate + H2O (R01082, EC 4.2.1.2). Catalysed by fumarate hydratase, class II: 106469356.
(10) (S)-Malate <=> Oxaloacetate. (S)-Malate + NAD+ <=> Oxaloacetate + NADH + H+ (R00342, EC 1.1.1.37). Catalysed by malate dehydrogenase: Mdh1 (106475361); malate dehydrogenase: Mdh2 (106469529).

## Further reactions
Acetyl-CoA + Oxaloacetate <=> Citrate. ATP + Citrate + CoA <=> ADP + Orthophosphate + Acetyl-CoA + Oxaloacetate (R00352, EC 2.3.3.8). Catalysed by ATP citrate (pro-S)-lyase: 106468669, 106470904.
Oxaloacetate => Phosphoenolpyruvate. GTP + Oxaloacetate <=> GDP + Phosphoenolpyruvate + CO2 (R00431, EC 4.1.1.32). Catalysed by phosphoenolpyruvate carboxykinase (GTP): 106460957, 106462137, 106464328, 106472828.
Oxaloacetate => Phosphoenolpyruvate. ITP + Oxaloacetate <=> IDP + Phosphoenolpyruvate + CO2 (R00726, EC 4.1.1.32). Catalysed by phosphoenolpyruvate carboxykinase (GTP): 106460957, 106462137, 106464328, 106472828.
Pyruvate => Oxaloacetate. ATP + Pyruvate + HCO3- <=> ADP + Orthophosphate + Oxaloacetate (R00344, EC 6.4.1.1). Catalysed by pyruvate carboxylase: PCB (106464277).

## Other genes on the map
106474240: pyruvate dehydrogenase protein X component, mitochondrial-like [K13997]

## Modules complete in this genome
Citrate cycle, first carbon oxidation, oxaloacetate => 2-oxoglutarate (M00010)
Gluconeogenesis, oxaloacetate => fructose-6P (M00003)
Pyruvate oxidation, pyruvate => acetyl-CoA (M00307)
